Organism: Paraburkholderia diazotrophica. Proteins placed by automatic annotation (unreviewed entries).

Sub-pathway: acetoacetate from (S)-3-hydroxy-3-methylglutaryl-CoA
Step 1 of 1: hydroxymethylglutaryl-CoA lyase (EC 4.1.3.4). Genes: SAMN05192539_1002191 (A0A1H6RB92)
  (3S)-3-hydroxy-3-methylglutaryl-CoA = acetoacetate + acetyl-CoA [RHEA:24404]

Pathway: (S)-3-hydroxy-3-methylglutaryl-CoA degradation (metabolic intermediate metabolism) in Paraburkholderia diazotrophica.
